Tetrahydrofolate biosynthesis in Inhella inkyongensis

Class: Cofactor biosynthesis. Proteins placed by automatic annotation (unreviewed entries).

Sub-pathway: 7,8-dihydrofolate from 2-amino-4-hydroxy-6-hydroxymethyl-7,8-dihydropteridine diphosphate and 4-aminobenzoate
Step 1 of 2: dihydropteroate synthase (EC 2.5.1.15). Genes: HNQ51_001445 (A0A840S3M8)
  (7,8-dihydropterin-6-yl)methyl diphosphate + 4-aminobenzoate = 7,8-dihydropteroate + diphosphate [RHEA:19949]
Step 2 of 2: tetrahydrofolate synthase (EC 6.3.2.17); dihydrofolate synthase (EC 6.3.2.12). Genes: HNQ51_002873 (A0A840S9U0)
  (6S)-5,6,7,8-tetrahydrofolyl-(gamma-L-Glu)(n) + L-glutamate + ATP = (6S)-5,6,7,8-tetrahydrofolyl-(gamma-L-Glu)(n+1) + ADP + phosphate + H(+) [RHEA:10580]
  7,8-dihydropteroate + L-glutamate + ATP = 7,8-dihydrofolate + ADP + phosphate + H(+) [RHEA:23584]
  (6R)-5,10-methylenetetrahydrofolyl-(gamma-L-Glu)(n) + L-glutamate + ATP = (6R)-5,10-methylenetetrahydrofolyl-(gamma-L-Glu)(n+1) + ADP + phosphate + H(+) [RHEA:51912]
  10-formyltetrahydrofolyl-(gamma-L-Glu)(n) + L-glutamate + ATP = 10-formyltetrahydrofolyl-(gamma-L-Glu)(n+1) + ADP + phosphate + H(+) [RHEA:51904]

Sub-pathway: 5,6,7,8-tetrahydrofolate from 7,8-dihydrofolate
Step 1 of 1: dihydrofolate reductase (EC 1.5.1.3). Genes: HNQ51_002807 (A0A840S7K7)
  (6S)-5,6,7,8-tetrahydrofolate + NADP(+) = 7,8-dihydrofolate + NADPH + H(+) [RHEA:15009]

Not placed at a step:
Other members. Genes: HNQ51_003454 (A0A840SCD2)
